A KEGG organism pathway
Organism: Halohasta litchfieldiae (Prokaryotes > Archaea > Methanobacteriota > Halohasta)
Genes are placed on KEGG's reference pathway by orthology. The organism may not use every step.
Only part of this genome's gene assignments is listed here.

Reaction sequence 1 (genes listed for only part of it)
1) L-Aspartate => 4-Phospho-L-aspartate. ATP + L-Aspartate <=> ADP + 4-Phospho-L-aspartate (R00480, EC 2.7.2.4). Catalysed by aspartate kinase: halTADL_1916.
2) 4-Phospho-L-aspartate => L-Aspartate 4-semialdehyde. L-Aspartate 4-semialdehyde + Orthophosphate + NADP+ <=> 4-Phospho-L-aspartate + NADPH + H+ (R02291, EC 1.2.1.11). Catalysed by aspartate-semialdehyde dehydrogenase: halTADL_0714.
3) L-Aspartate 4-semialdehyde => (2S,4S)-4-Hydroxy-2,3,4,5-tetrahydrodipicolinate. L-Aspartate 4-semialdehyde + Pyruvate <=> (2S,4S)-4-Hydroxy-2,3,4,5-tetrahydrodipicolinate + H2O (R10147, EC 4.3.3.7). Catalysed by 4-hydroxy-tetrahydrodipicolinate synthase: halTADL_0277.
4) (2S,4S)-4-Hydroxy-2,3,4,5-tetrahydrodipicolinate => 2,3,4,5-Tetrahydrodipicolinate. 2,3,4,5-Tetrahydrodipicolinate + NAD+ + H2O <=> (2S,4S)-4-Hydroxy-2,3,4,5-tetrahydrodipicolinate + NADH + H+ (R04198, EC 1.17.1.8). Catalysed by 4-hydroxy-tetrahydrodipicolinate reductase: halTADL_0278. Alternatively: 2,3,4,5-Tetrahydrodipicolinate + NADP+ + H2O <=> (2S,4S)-4-Hydroxy-2,3,4,5-tetrahydrodipicolinate + NADPH + H+ (R04199, EC 1.17.1.8). Catalysed by 4-hydroxy-tetrahydrodipicolinate reductase: halTADL_0278.
5) 2,3,4,5-Tetrahydrodipicolinate => N-Succinyl-2-L-amino-6-oxoheptanedioate. Succinyl-CoA + 2,3,4,5-Tetrahydrodipicolinate + H2O <=> CoA + N-Succinyl-2-L-amino-6-oxoheptanedioate (R04365, EC 2.3.1.117). Catalysed by 2,3,4,5-tetrahydropyridine-2,6-dicarboxylate N-succinyltransferase: halTADL_0281.
6) N-Succinyl-2-L-amino-6-oxoheptanedioate <=> N-Succinyl-LL-2,6-diaminoheptanedioate. Reaction R04475.
7) N-Succinyl-LL-2,6-diaminoheptanedioate => LL-2,6-Diaminoheptanedioate. N-Succinyl-LL-2,6-diaminoheptanedioate + H2O <=> Succinate + LL-2,6-Diaminoheptanedioate (R02734, EC 3.5.1.18). Catalysed by succinyl-diaminopimelate desuccinylase: halTADL_2857.
8) LL-2,6-Diaminoheptanedioate <=> meso-2,6-Diaminoheptanedioate (R02735, EC 5.1.1.7). Catalysed by diaminopimelate epimerase: halTADL_0282.
9) meso-2,6-Diaminoheptanedioate => L-Lysine. meso-2,6-Diaminoheptanedioate <=> L-Lysine + CO2 (R00451, EC 4.1.1.20). Catalysed by diaminopimelate decarboxylase: halTADL_0284.

Reaction sequence 2 (genes listed for only part of it)
1) L-2-Aminoadipate => LysW-gamma-L-alpha-aminoadipate. Reaction R09775.
2) LysW-gamma-L-alpha-aminoadipate => LysW-gamma-L-alpha-aminoadipyl 6-phosphate. LysW-gamma-L-alpha-aminoadipate + ATP <=> LysW-gamma-L-alpha-aminoadipyl 6-phosphate + ADP (R09776, EC 2.7.2.17). Catalysed by [amino group carrier protein]-L-2-aminoadipate/L-glutamate 6-kinase: halTADL_1875.
3) LysW-gamma-L-alpha-aminoadipyl 6-phosphate => LysW-gamma-L-alpha-aminoadipate 6-semialdehyde. LysW-gamma-L-alpha-aminoadipyl 6-phosphate + NADPH + H+ <=> LysW-gamma-L-alpha-aminoadipate 6-semialdehyde + NADP+ + Orthophosphate (R09777, EC 1.2.1.103). Catalysed by [amino group carrier protein]-6-phospho-L-2-aminoadipate/5-phospho-L-glutamate reductase: halTADL_1874.
4) LysW-gamma-L-alpha-aminoadipate 6-semialdehyde => LysW-gamma-L-lysine. LysW-gamma-L-alpha-aminoadipate 6-semialdehyde + L-Glutamate <=> LysW-gamma-L-lysine + 2-Oxoglutarate (R09778, EC 2.6.1.118). Catalysed by [amino-group carrier protein]-gamma-(L-lysyl/L-ornithyl)-L-glutamate aminotransferase: halTADL_1876.
5) LysW-gamma-L-lysine => L-Lysine. LysW-gamma-L-lysine + H2O <=> L-Lysine + alpha-Aminoadipate carrier protein LysW (R09779, EC 3.5.1.130). Catalysed by [amino group carrier protein]-lysine/ornithine hydrolase: halTADL_1877.

Further reactions
  L-Homoserine <=> L-Aspartate 4-semialdehyde. L-Homoserine + NAD+ <=> L-Aspartate 4-semialdehyde + NADH + H+ (R01773, EC 1.1.1.3). Catalysed by homoserine dehydrogenase: halTADL_0649.
  L-Homoserine <=> L-Aspartate 4-semialdehyde. L-Homoserine + NADP+ <=> L-Aspartate 4-semialdehyde + NADPH + H+ (R01775, EC 1.1.1.3). Catalysed by homoserine dehydrogenase: halTADL_0649.

Name of this pathway: Lysine biosynthesis - Halohasta litchfieldiae
KEGG pathway hae00300
Class: Metabolism > Amino acid metabolism
